Lysine biosynthesis in Roseococcus microcysteis NIBR12

Genome GCF_014764365.1 (Alphaproteobacteria); 10 of 12 orthologous groups present.

- MetL1, Aspartate kinase (COG0527; EC 2.7.2.4): ICW72_RS05690 (WP_191085330.1, 405 aa)
- Asd, Aspartate-semialdehyde dehydrogenase (COG0136; EC 1.2.1.11): ICW72_RS17395 (WP_191083856.1, 342 aa), ICW72_RS17460 (WP_191083868.1, 335 aa)
- DapA, 4-hydroxy-tetrahydrodipicolinate synthase (COG0329; EC 4.3.3.7): ICW72_RS03910 (WP_191085028.1, 295 aa), ICW72_RS03920 (WP_191085030.1, 311 aa), ICW72_RS16115 (WP_191083639.1, 311 aa), ICW72_RS18275 (WP_191083975.1, 293 aa)
- DapB, 4-hydroxy-tetrahydrodipicolinate reductase (COG0289; EC 1.17.1.8): ICW72_RS16555 (WP_191083717.1, 243 aa)
- DapD, Tetrahydrodipicolinate N-succinyltransferase (COG2171; EC 2.3.1.117): ICW72_RS04890 (WP_191085200.1, 274 aa)
- AbgB, N-acetyldiaminopimelate deacetylase (COG1473; EC 3.5.1.47): ICW72_RS01195 (WP_191084558.1, 397 aa), ICW72_RS02750 (WP_191084830.1, 392 aa), ICW72_RS04015 (WP_191085048.1, 390 aa), ICW72_RS05245 (WP_191085256.1, 386 aa), ICW72_RS09585 (WP_191085978.1, 531 aa), ICW72_RS14150 (WP_191083300.1, 391 aa), ICW72_RS14680 (WP_191083393.1, 472 aa), ICW72_RS17735 (WP_191083908.1, 383 aa)
- DapF, Diaminopimelate epimerase (COG0253; EC 5.1.1.7): ICW72_RS15790 (WP_191083586.1, 271 aa)
- LysA, Diaminopimelate decarboxylase (COG0019; EC 4.1.1.20): ICW72_RS06185 (WP_191085415.1, 376 aa), ICW72_RS13080 (WP_191083112.1, 445 aa)
- ARO8, 2-aminoadipate aminotransferase (COG1167; EC 2.6.1.39): ICW72_RS14860 (WP_191083426.1, 465 aa)
- LysX, LysW-2-aminoadipate ligase (COG0189; EC 6.3.2.43): ICW72_RS14345 (WP_191083334.1, 314 aa)
Not found in this genome: Lys2b (COG3320), Saccharopine reductase (COG1748)
